GDP-L-fucose biosynthesis via de novo pathway in Methylotuvimicrobium alcaliphilum 20Z

Class: Nucleotide-sugar biosynthesis. Proteins placed by automatic annotation (unreviewed entries).

Sub-pathway: GDP-L-fucose from GDP-alpha-D-mannose
Step 2 of 2: GDP-L-fucose synthase (EC 1.1.1.271). Genes: fcl (MEALZ_0429, G4SYC7)
  GDP-beta-L-fucose + NADP(+) = GDP-4-dehydro-alpha-D-rhamnose + NADPH + H(+) [RHEA:18885]
